Organism: Luteimonas viscosa. Proteins placed by automatic annotation (unreviewed entries).

Member: molybdopterin synthase (EC 2.8.1.12). Genes: FZO89_04780 (A0A5D4XLS5)
  2 [molybdopterin-synthase sulfur-carrier protein]-C-terminal-Gly-aminoethanethioate + cyclic pyranopterin phosphate + H2O = molybdopterin + 2 [molybdopterin-synthase sulfur-carrier protein]-C-terminal Gly-Gly + 2 H(+) [RHEA:26333]
Member: molybdopterin molybdotransferase (EC 2.10.1.1). Genes: FZO89_16935 (A0A5D4XMI8)
  adenylyl-molybdopterin + molybdate = Mo-molybdopterin + AMP + H(+) [RHEA:35047]
Member: GTP 3',8-cyclase (EC 4.1.99.22). Genes: moaA (FZO89_04800, A0A5D4XSC2)
  GTP + AH2 + S-adenosyl-L-methionine = (8S)-3',8-cyclo-7,8-dihydroguanosine 5'-triphosphate + 5'-deoxyadenosine + L-methionine + A + H(+) [RHEA:49576]
Member: cyclic pyranopterin monophosphate synthase (EC 4.6.1.17). Genes: moaC (FZO89_04790, A0A5D4XLR8)
  (8S)-3',8-cyclo-7,8-dihydroguanosine 5'-triphosphate = cyclic pyranopterin phosphate + diphosphate [RHEA:49580]
Other members. Genes: moaB (FZO89_18185, A0A5D4XEU6)

Pathway: molybdopterin biosynthesis (cofactor biosynthesis) in Luteimonas viscosa.
